Triacylglycerol biosynthesis in Streptomyces pacificus

Class: Glycerolipid metabolism. Proteins placed by automatic annotation (unreviewed entries).

Member: diacylglycerol O-acyltransferase (EC 2.3.1.20). Genes: SCWH03_42010 (A0A6A0B045)
  an acyl-CoA + a 1,2-diacyl-sn-glycerol = a triacyl-sn-glycerol + CoA [RHEA:10868]
